Organism: Pantala flavescens. Proteins placed by automatic annotation (unreviewed entries).

Member: cytochrome-c oxidase (EC 7.1.1.9). Genes: COI (A0A142J1V7), COX1 (A0A7T3UTD1)
  4 Fe(II)-[cytochrome c] + O2 + 8 H(+)(in) = 4 Fe(III)-[cytochrome c] + 2 H2O + 4 H(+)(out) [RHEA:11436]

Pathway: oxidative phosphorylation (energy metabolism) in Pantala flavescens.
